# Nucleotide metabolism > pyrimidines > catabolism > cytidine deaminase

Organism: Petunia axillaris
Source: MapMan bin assignment (PLAZA 5.0)

Genes assigned to this bin (2):
- Peaxi162Scf01318g00001
- Peaxi162Scf00354g00026

Identifier: 6.2.4.2
Parent bin: Nucleotide metabolism > pyrimidines > catabolism
